Organism: Ananas comosus
Source: MapMan bin assignment (PLAZA 5.0)

Component CstF77/Rna14 (1):
- Aco015020

Component CstF64/Rna15 (1):
- Aco003249

Component CstF50 (1):
- Aco017567

Component ESP1 (1):
- LOC109711070 (vegetative cell wall protein gp1)

MapMan bin: RNA processing > RNA 3'-end processing > mRNA polyadenylation > Cleavage Stimulatory Factor (CstF) complex
Identifier: 16.3.1.3
Parent bin: RNA processing > RNA 3'-end processing > mRNA polyadenylation
Child terms with annotated genes: RNA processing > RNA 3'-end processing > mRNA polyadenylation > Cleavage Stimulatory Factor (CstF) complex > component CstF77/Rna14 (1); RNA processing > RNA 3'-end processing > mRNA polyadenylation > Cleavage Stimulatory Factor (CstF) complex > component CstF64/Rna15 (1); RNA processing > RNA 3'-end processing > mRNA polyadenylation > Cleavage Stimulatory Factor (CstF) complex > component CstF50 (1); RNA processing > RNA 3'-end processing > mRNA polyadenylation > Cleavage Stimulatory Factor (CstF) complex > component ESP1 (1)
